A KEGG organism pathway
Organism: Aristaeella hokkaidonensis (Prokaryotes > Bacteria > Clostridia > Aristaeella)
Derived from the reference map by orthology, which does not show that the pathway is active here.
Only part of this genome's gene assignments is listed here.

Reactions
  1-Acyl-sn-glycerol 3-phosphate => Phosphatidate. Phosphatidate + CoA <=> 1-Acyl-sn-glycerol 3-phosphate + Acyl-CoA (R02241, EC 2.3.1.51). Catalysed by 1-acyl-sn-glycerol-3-phosphate acyltransferase: JYE49_01655.
  Glycerol => sn-Glycerol 3-phosphate. ATP + Glycerol <=> ADP + sn-Glycerol 3-phosphate (R00847, EC 2.7.1.30). Catalysed by glycerol kinase: glpK (JYE49_13000).
  Acyl phosphate + sn-Glycerol 3-phosphate => 1-Acyl-sn-glycerol 3-phosphate. Acyl phosphate + sn-Glycerol 3-phosphate <=> 1-Acyl-sn-glycerol 3-phosphate + Orthophosphate (R12241, EC 2.3.1.275). Catalysed by acyl phosphate:glycerol-3-phosphate acyltransferase: plsY (JYE49_04625).
  1,2-Diacyl-sn-glycerol => Phosphatidate. ATP + 1,2-Diacyl-sn-glycerol <=> ADP + Phosphatidate (R02240, EC 2.7.1.107). Catalysed by diacylglycerol kinase (ATP): JYE49_07445.
  Digalactosyl-diacylglycerol => 1,2-Diacyl-3-beta-D-galactosyl-sn-glycerol. Digalactosyl-diacylglycerol + H2O <=> 1,2-Diacyl-3-beta-D-galactosyl-sn-glycerol + D-Galactose (R04470, EC 3.2.1.22). Catalysed by alpha-galactosidase: JYE49_08610, JYE49_08805; alpha-galactosidase: JYE49_03445.
  D-Glycerate => 2-Phospho-D-glycerate. D-Glycerate + ATP <=> 2-Phospho-D-glycerate + ADP (R08572, EC 2.7.1.165). Catalysed by glycerate 2-kinase: JYE49_08550.
  Glycerol <=> D-Glyceraldehyde. Glycerol + NADP+ <=> D-Glyceraldehyde + NADPH + H+ (R01041, EC 1.1.1.2). Catalysed by alcohol dehydrogenase (NADP+): JYE49_08645.
  Acyl-[acyl-carrier protein] => Acyl phosphate. Acyl-[acyl-carrier protein] + Orthophosphate <=> Acyl phosphate + Acyl-carrier protein (R12240, EC 2.3.1.274). Catalysed by phosphate acyltransferase: plsX (JYE49_12870).

Name of this pathway: Glycerolipid metabolism - Aristaeella hokkaidonensis
KEGG pathway ahc00561
Class: Metabolism > Lipid metabolism
